S-adenosylmethioninamine biosynthesis in Tumebacillus algifaecis

Class: Amine and polyamine biosynthesis. Proteins placed by automatic annotation (unreviewed entries).

Sub-pathway: S-adenosylmethioninamine from S-adenosyl-L-methionine
Step 1 of 1: adenosylmethionine decarboxylase (EC 4.1.1.50). Genes: speH (CIG75_05845, A0A223CZP2), speH (CIG75_16180, A0A223D4H7)
  S-adenosyl-L-methionine + H(+) = S-adenosyl 3-(methylsulfanyl)propylamine + CO2 [RHEA:15981]
